Organism: Mus musculus (translated from human by orthology)

Regulation collected from pathway and interaction resources:
Atm (Serine-protein kinase ATM) acts on [this gene product] [SPIKE; PMID 17525332]
Binding partners, no direction known: Arl3 [HINT, HPRD, HuRI, IntAct, Lit-BM-17; PMID 11303027, 33961781, 32296183, 27173435]; Cfap20 [HINT, HuRI, IntAct; PMID 33961781, 32296183]; Rac2 [SPIKE; PMID 20936779]

Target: Arl2bp
Identifier: Q9D385
Protein name: ADP-ribosylation factor-like protein 2-binding protein